UDP-N-acetyl-alpha-D-glucosamine biosynthesis in Luminiphilus syltensis NOR5-1B

Class: Nucleotide-sugar biosynthesis. Proteins placed by automatic annotation (unreviewed entries).

Sub-pathway: UDP-N-acetyl-alpha-D-glucosamine from N-acetyl-alpha-D-glucosamine 1-phosphate
Step 1 of 1: UDP-N-acetylglucosamine diphosphorylase (EC 2.7.7.23); glucosamine-1-phosphate N-acetyltransferase (EC 2.3.1.157). Genes: glmU (NOR51B_2519, B8KUC8)
  N-acetyl-alpha-D-glucosamine 1-phosphate + UTP + H(+) = UDP-N-acetyl-alpha-D-glucosamine + diphosphate [RHEA:13509]
  alpha-D-glucosamine 1-phosphate + acetyl-CoA = N-acetyl-alpha-D-glucosamine 1-phosphate + CoA + H(+) [RHEA:13725]
